Organism: Ricinus communis. PlantSEED functional roles with their genes and reactions; genes were assigned by protein similarity to curated Arabidopsis enzymes.

Choline kinase (EC 2.7.1.32)
  genes: 29686.m000858, 29863.m001111
  ATP + Choline <=> ADP + H+ + Phosphocholine
Cholinephosphate cytidylyltransferase (EC 2.7.7.15)
  genes: 27704.m000147
  CTP + H+ + Phosphocholine <=> PPi + CDPcholine
Diacylglycerol cholinephosphotransferase (EC 2.7.8.2)
  genes: 30138.m003845
  CDPcholine + 1,2-Diacyl-sn-glycerol <=> CMP + H+ + Lecithin
Phosphoethanolamine N-methyltransferase (EC 2.1.1.103)
  genes: 28102.m000110
  S-Adenosyl-L-methionine + Phosphoethanolamine <=> S-Adenosyl-homocysteine + H+ + N-Methylethanolamine phosphate
  S-Adenosyl-homocysteine + H+ + Phosphocholine => S-Adenosyl-L-methionine + Phosphodimethylethanolamine
  S-Adenosyl-L-methionine + N-Methylethanolamine phosphate <=> S-Adenosyl-homocysteine + H+ + Phosphodimethylethanolamine
Phosphatidyl-N-methylethanolamine N-methyltransferase (EC 2.1.1.71)
  genes: 30131.m006852
  S-Adenosyl-L-methionine + CPD-160 <=> S-Adenosyl-homocysteine + H+ + Lecithin
  S-Adenosyl-L-methionine + CPD-405 <=> S-Adenosyl-homocysteine + H+ + CPD-160

PlantSEED subsystem: Phosphatidylcholine biosynthesis.
Class: Lipids
MetaCyc pathways covered: phosphatidylcholine biosynthesis I; phosphatidylcholine biosynthesis II; phosphatidylcholine biosynthesis III; phosphatidylcholine biosynthesis IV